Thiamine diphosphate biosynthesis in Primorskyibacter flagellatus

Class: Cofactor biosynthesis. Proteins placed by automatic annotation (unreviewed entries).

Sub-pathway: 4-methyl-5-(2-phosphoethyl)-thiazole from 5-(2-hydroxyethyl)-4-methylthiazole
Step 1 of 1: hydroxyethylthiazole kinase (EC 2.7.1.50). Genes: thiM (SAMN06295998_102372, A0A1W2A3R0)
  5-(2-hydroxyethyl)-4-methylthiazole + ATP = 4-methyl-5-(2-phosphooxyethyl)-thiazole + ADP + H(+) [RHEA:24212]

Sub-pathway: thiamine phosphate from 4-amino-2-methyl-5-diphosphomethylpyrimidine and 4-methyl-5-(2-phosphoethyl)-thiazole
Step 1 of 1: thiamine phosphate synthase (EC 2.5.1.3). Genes: thiE (SAMN06295998_102371, A0A1W2A3T7)
  4-methyl-5-(2-phosphooxyethyl)-thiazole + 4-amino-2-methyl-5-(diphosphooxymethyl)pyrimidine + H(+) = thiamine phosphate + diphosphate [RHEA:22328]
  2-[(2R,5Z)-2-carboxy-4-methylthiazol-5(2H)-ylidene]ethyl phosphate + 4-amino-2-methyl-5-(diphosphooxymethyl)pyrimidine + 2 H(+) = thiamine phosphate + CO2 + diphosphate [RHEA:47844]
  2-(2-carboxy-4-methylthiazol-5-yl)ethyl phosphate + 4-amino-2-methyl-5-(diphosphooxymethyl)pyrimidine + 2 H(+) = thiamine phosphate + CO2 + diphosphate [RHEA:47848]
Step 1 of 1: thiamine phosphate synthase (EC 2.5.1.3). Genes: SAMN06295998_11617 (A0A1W2DNG8)
  2-(2-carboxy-4-methylthiazol-5-yl)ethyl phosphate + 4-amino-2-methyl-5-(diphosphooxymethyl)pyrimidine + 2 H(+) = thiamine phosphate + CO2 + diphosphate [RHEA:47848]
  2-[(2R,5Z)-2-carboxy-4-methylthiazol-5(2H)-ylidene]ethyl phosphate + 4-amino-2-methyl-5-(diphosphooxymethyl)pyrimidine + 2 H(+) = thiamine phosphate + CO2 + diphosphate [RHEA:47844]
  4-methyl-5-(2-phosphooxyethyl)-thiazole + 4-amino-2-methyl-5-(diphosphooxymethyl)pyrimidine + H(+) = thiamine phosphate + diphosphate [RHEA:22328]

Not placed at a step:
Member: thiazole synthase (EC 2.8.1.10). Genes: thiG (SAMN06295998_11616, A0A1W2DPF0)
  [ThiS sulfur-carrier protein]-C-terminal-Gly-aminoethanethioate + 2-iminoacetate + 1-deoxy-D-xylulose 5-phosphate = [ThiS sulfur-carrier protein]-C-terminal Gly-Gly + 2-[(2R,5Z)-2-carboxy-4-methylthiazol-5(2H)-ylidene]ethyl phosphate + 2 H2O + H(+) [RHEA:26297]
Member: aminopyrimidine aminohydrolase (EC 3.5.99.2). Genes: SAMN06295998_102369 (A0A1W2A3J7)
  4-amino-5-aminomethyl-2-methylpyrimidine + H2O = 4-amino-5-hydroxymethyl-2-methylpyrimidine + NH4(+) [RHEA:31799]
  thiamine + H2O = 5-(2-hydroxyethyl)-4-methylthiazole + 4-amino-5-hydroxymethyl-2-methylpyrimidine + H(+) [RHEA:17509]
Other members. Genes: SAMN06295998_102370 (A0A1W2A4E8), SAMN06295998_11613 (A0A1W2DNF2)
